Organism: Limosilactobacillus panis DSM 6035. Proteins placed by automatic annotation (unreviewed entries).

Sub-pathway: D-glyceraldehyde 3-phosphate and acetaldehyde from 2-deoxy-alpha-D-ribose 1-phosphate
Step 2 of 2: deoxyribose-phosphate aldolase (EC 4.1.2.4). Genes: deoC (FD32_GL000705, A0A0R1XK41)
  2-deoxy-D-ribose 5-phosphate = D-glyceraldehyde 3-phosphate + acetaldehyde [RHEA:12821]

Pathway: 2-deoxy-D-ribose 1-phosphate degradation (carbohydrate degradation) in Limosilactobacillus panis DSM 6035.
